GDP-alpha-D-mannose biosynthesis in Powellomyces hirtus

Class: Nucleotide-sugar biosynthesis. Proteins placed by automatic annotation (unreviewed entries).

Sub-pathway: alpha-D-mannose 1-phosphate from D-fructose 6-phosphate
Step 1 of 2: mannose-6-phosphate isomerase (EC 5.3.1.8). Genes: PMI40 (PhCBS80983_g05226, A0A507DVH6)
  D-mannose 6-phosphate = D-fructose 6-phosphate [RHEA:12356]
Step 2 of 2: phosphomannomutase (EC 5.4.2.8). Genes: SEC53 (PhCBS80983_g05753, A0A507DSS6)
  alpha-D-mannose 1-phosphate = D-mannose 6-phosphate [RHEA:11140]

Sub-pathway: GDP-alpha-D-mannose from alpha-D-mannose 1-phosphate (GTP route)
Step 1 of 1: mannose-1-phosphate guanylyltransferase (EC 2.7.7.13). Genes: PhCBS80983_g05871 (A0A507DTI7), PhCBS80983_g02790 (A0A507E4H4), PhCBS80983_g02050 (A0A507E9C8)
  alpha-D-mannose 1-phosphate + GTP + H(+) = GDP-alpha-D-mannose + diphosphate [RHEA:15229]
